Cell cycle organisation > mitosis and meiosis > chromosome segregation > kinetochore proteins > NDC80 outer kinetochore complex > component MUN/SPC24
Triticum aestivum, MapMan bin assignment (PLAZA 5.0)

Identifier: 13.3.2.3.2.4
Parent bin: Cell cycle organisation > mitosis and meiosis > chromosome segregation > kinetochore proteins > NDC80 outer kinetochore complex

Genes assigned to this bin (3):
- LOC123045573 (kinetochore protein SPC24 homolog)
- LOC123049430 (kinetochore protein SPC24 homolog)
- LOC123185523 (kinetochore protein SPC24 homolog)
